UMP biosynthesis via de novo pathway in Ruegeria faecimaris

Class: Pyrimidine metabolism. Proteins placed by automatic annotation (unreviewed entries).

Sub-pathway: (S)-dihydroorotate from bicarbonate
Step 1 of 3: carbamoyl-phosphate synthase (glutamine-hydrolyzing) (EC 6.3.5.5); glutaminase (EC 3.5.1.2). Genes: carA (SAMN06265380_101941, A0A521BMM7)
  hydrogencarbonate + L-glutamine + 2 ATP + H2O = carbamoyl phosphate + L-glutamate + 2 ADP + phosphate + 2 H(+) [RHEA:18633]
  L-glutamine + H2O = L-glutamate + NH4(+) [RHEA:15889]
Step 1 of 3: carbamoyl-phosphate synthase (glutamine-hydrolyzing) (EC 6.3.5.5); carbamoyl-phosphate synthase (ammonia) (EC 6.3.4.16). Genes: carB (SAMN06265380_10468, A0A521CZC1)
  hydrogencarbonate + L-glutamine + 2 ATP + H2O = carbamoyl phosphate + L-glutamate + 2 ADP + phosphate + 2 H(+) [RHEA:18633]
  hydrogencarbonate + NH4(+) + 2 ATP = carbamoyl phosphate + 2 ADP + phosphate + 2 H(+) [RHEA:18029]
Step 2 of 3: aspartate carbamoyltransferase (EC 2.1.3.2). Genes: pyrB (SAMN06265380_10290, A0A521C221)
  carbamoyl phosphate + L-aspartate = N-carbamoyl-L-aspartate + phosphate + H(+) [RHEA:20013]
Step 3 of 3: dihydroorotase (EC 3.5.2.3). Genes: pyrC (SAMN06265380_101743, A0A521BD77)
  (S)-dihydroorotate + H2O = N-carbamoyl-L-aspartate + H(+) [RHEA:24296]

Sub-pathway: orotate from (S)-dihydroorotate (quinone route)
Step 1 of 1: dihydroorotate dehydrogenase (quinone) (EC 1.3.5.2). Genes: SAMN06265380_10129 (A0A521ABW6)
  (S)-dihydroorotate + a quinone = orotate + a quinol [RHEA:30187]

Sub-pathway: UMP from orotate
Step 1 of 2: orotate phosphoribosyltransferase (EC 2.4.2.10). Genes: pyrE (SAMN06265380_101395, A0A521AX03)
  orotidine 5'-phosphate + diphosphate = orotate + 5-phospho-alpha-D-ribose 1-diphosphate [RHEA:10380]
Step 2 of 2: orotidine-5'-phosphate decarboxylase (EC 4.1.1.23). Genes: pyrF (SAMN06265380_1157, A0A521F0T2)
  orotidine 5'-phosphate + H(+) = UMP + CO2 [RHEA:11596]
